Organism: Pseudomethylobacillus aquaticus. Proteins placed by automatic annotation (unreviewed entries).

Other members. Genes: ED236_05730 (A0A3N0V372)

Pathway: nitrate reduction (assimilation) (nitrogen metabolism) in Pseudomethylobacillus aquaticus.
